Roseitalea-porphyridii (paromita98/RECONSTRUCTION-OF-GENOME-SCALE-METABOLIC-MODEL): L-histidine biosynthesis
Organism: Roseitalea porphyridii
11 reactions and 8 genes.

reaction | equation | compartment | EC | gene rule | PMID
1-(5-phospho-D-ribosyl)-ATP:diphosphate phospho-alpha-D-ribosyl-transferase | ATP + PRPP -> PPi + H+ + Phosphoribosyl-ATP | cytosol | 2.4.2.17 | NZ_CP036532_1_483511_482840 | -
Phosphoribosyl-ATP pyrophosphohydrolase | H2O + Phosphoribosyl-ATP -> PPi + 2 H+ + Phosphoribosyl-AMP | cytosol | 3.6.1.31 | - | -
1-(5-phospho-D-ribosyl)-AMP 1,6-hydrolase | H2O + Phosphoribosyl-AMP <-> phosphoribosylformiminoaicar-phosphate | cytosol | 3.5.4.19 | - | -
N-(5'-Phospho-D-ribosylformimino)-5-amino-1- (5''-phospho-D-ribosyl)-4-imidazolecarboxamide ketol-isomerase | H+ + phosphoribosylformiminoaicar-phosphate <-> phosphoribulosylformimino-AICAR-phosphate | cytosol | 5.3.1.16 | NZ_CP036532_1_185650_186372 | -
Imidazole-glycerol-3-phosphate synthase | 2 H+ + L-Glutamate + D-erythro-imidazol-glycerol-phosphate + AICAR <-> L-Glutamine + phosphoribulosylformimino-AICAR-phosphate | cytosol | 4.3.2.10 | NZ_CP036532_1_187012_187779 | -
L-Histidinol-phosphate phosphohydrolase | H2O + L-histidinol-phosphate -> Phosphate + L-Histidinol | cytosol | 3.1.3.15 | NZ_CP036532_1_3028597_3027833 | -
L-Histidinol:NAD+ oxidoreductase | H2O + 2 NAD + L-Histidinol -> 3 H+ + 2 NADH + L-Histidine | cytosol | 1.1.1.23 | NZ_CP036532_1_2299702_2300976 or NZ_CP036532_1_2762504_2761209 | -
L-Histidinol:NAD+ oxidoreductase | NAD + L-Histidinol <-> H+ + NADH + L-Histidinal | cytosol | 1.1.1.23 | NZ_CP036532_1_2299702_2300976 or NZ_CP036532_1_2762504_2761209 | -
L-Histidinal:NAD+ oxidoreductase | H2O + NAD + L-Histidinal -> 2 H+ + NADH + L-Histidine | cytosol | 1.1.1.23 | NZ_CP036532_1_2299702_2300976 or NZ_CP036532_1_2762504_2761209 | -
5-Amino-2-oxopentanoate:2-oxoglutarate aminotransferase | 2-Oxoglutarate + L-histidinol-phosphate <-> L-Glutamate + imidazole acetol-phosphate | cytosol | 2.6.1.9 | NZ_CP036532_1_122938_124011 | -
D-erythro-1-(Imidazol-4-yl)glycerol 3-phosphate hydro-lyase | D-erythro-imidazol-glycerol-phosphate -> H2O + imidazole acetol-phosphate | cytosol | 4.2.1.19 | NZ_CP036532_1_183912_184496 | -